Alanine, aspartate and glutamate metabolism - Paracoccus contaminans
KEGG pathway pcon00250
Organism: Paracoccus contaminans (Prokaryotes > Bacteria > Alphaproteobacteria > Paracoccus)
Derived from the reference map by orthology, which does not show that the pathway is active here.
Class: Metabolism > Amino acid metabolism

## GABA (gamma-Aminobutyrate) shunt (module M00027, partly present)
1) L-Glutamate => 4-Aminobutanoate. Reaction R00261. No gene is listed for this step.
2) 4-Aminobutanoate <=> Succinate semialdehyde. 4-Aminobutanoate + 2-Oxoglutarate <=> Succinate semialdehyde + L-Glutamate (R01648, EC 2.6.1.19). Catalysed by 4-aminobutyrate aminotransferase: B0A89_04975. Alternatively: 4-Aminobutanoate + Pyruvate <=> Succinate semialdehyde + L-Alanine (R10178, EC 2.6.1.96). Catalysed by 4-aminobutyrate---pyruvate transaminase: B0A89_12060.
3) Succinate semialdehyde => Succinate. Succinate semialdehyde + NAD+ + H2O <=> Succinate + NADH + H+ (R00713, EC 1.2.1.16). Catalysed by succinate-semialdehyde dehydrogenase / glutarate-semialdehyde dehydrogenase: gabD (B0A89_06535). Alternatively: Succinate semialdehyde + NADP+ + H2O <=> Succinate + NADPH + H+ (R00714, EC 1.2.1.16, 1.2.1.79). Catalysed by succinate-semialdehyde dehydrogenase / glutarate-semialdehyde dehydrogenase: gabD.

## Further reactions
- L-Glutamate <=> Ammonia + 2-Oxoglutarate. L-Glutamate + NAD+ + H2O <=> 2-Oxoglutarate + Ammonia + NADH + H+ (R00243, EC 1.4.1.3). Catalysed by glutamate dehydrogenase (NAD(P)+): B0A89_11485.
- L-Glutamate <=> Ammonia + 2-Oxoglutarate. L-Glutamate + NADP+ + H2O <=> 2-Oxoglutarate + Ammonia + NADPH + H+ (R00248, EC 1.4.1.13, 1.4.1.3). Catalysed by glutamate dehydrogenase (NAD(P)+): B0A89_11485; glutamate synthase (NADPH) large chain: B0A89_07670; glutamate synthase (NADPH) small chain: B0A89_07655.
- L-Glutamine + 2-Oxoglutarate => L-Glutamate. 2 L-Glutamate + NADP+ <=> L-Glutamine + 2-Oxoglutarate + NADPH + H+ (R00114, EC 1.4.1.13). Catalysed by glutamate synthase (NADPH) large chain: B0A89_07670; glutamate synthase (NADPH) small chain: B0A89_07655.
- L-Glutamate => L-Glutamine. ATP + L-Glutamate + Ammonia <=> ADP + Orthophosphate + L-Glutamine (R00253, EC 6.3.1.2). Catalysed by glutamine synthetase: B0A89_00580, B0A89_02095, B0A89_10660.
- L-Glutamine => Ammonia + L-Glutamate. L-Glutamine + H2O <=> L-Glutamate + Ammonia (R00256, EC 3.5.1.2, 6.3.5.5). Catalysed by carbamoyl-phosphate synthase large subunit: B0A89_09495; carbamoyl-phosphate synthase small subunit: B0A89_13905; phosphoribosylformylglycinamidine synthase subunit PurQ / glutaminase: B0A89_02830.
- L-Glutamine => Carbamoyl phosphate. 2 ATP + L-Glutamine + HCO3- + H2O <=> 2 ADP + Orthophosphate + L-Glutamate + Carbamoyl phosphate (R00575, EC 6.3.5.5). Catalysed by carbamoyl-phosphate synthase large subunit: B0A89_09495; carbamoyl-phosphate synthase small subunit: B0A89_13905.
- L-Glutamine => D-Glucosamine 6-phosphate. L-Glutamine + D-Fructose 6-phosphate <=> L-Glutamate + D-Glucosamine 6-phosphate (R00768, EC 2.6.1.16). Catalysed by glutamine---fructose-6-phosphate transaminase (isomerizing): B0A89_11680.
- L-Alanine => Pyruvate. L-Alanine + Glyoxylate <=> Pyruvate + Glycine (R00369, EC 2.6.1.44). Catalysed by alanine-glyoxylate transaminase / serine-glyoxylate transaminase / serine-pyruvate transaminase: B0A89_03670.
- L-Aspartate <=> Oxaloacetate. L-Aspartate + 2-Oxoglutarate <=> Oxaloacetate + L-Glutamate (R00355, EC 2.6.1.1). Catalysed by aspartate aminotransferase: B0A89_08085; aspartate aminotransferase: B0A89_03070.
- L-Aspartate <=> L-Asparagine. ATP + L-Aspartate + L-Glutamine + H2O <=> AMP + Diphosphate + L-Asparagine + L-Glutamate (R00578, EC 6.3.5.4). Catalysed by asparagine synthase (glutamine-hydrolysing): B0A89_04285.
- L-Aspartate => N6-(1,2-Dicarboxyethyl)-AMP. GTP + IMP + L-Aspartate <=> GDP + Orthophosphate + N6-(1,2-Dicarboxyethyl)-AMP (R01135, EC 6.3.4.4). Catalysed by adenylosuccinate synthase: B0A89_01490.
- N6-(1,2-Dicarboxyethyl)-AMP => Fumarate. N6-(1,2-Dicarboxyethyl)-AMP <=> Fumarate + AMP (R01083, EC 4.3.2.2). Catalysed by adenylosuccinate lyase: B0A89_02105.
- L-Aspartate => N-Carbamoyl-L-aspartate. Carbamoyl phosphate + L-Aspartate <=> Orthophosphate + N-Carbamoyl-L-aspartate (R01397, EC 2.1.3.2). Catalysed by aspartate carbamoyltransferase catalytic subunit: B0A89_07410.
- L-Aspartate => N-(L-Arginino)succinate. ATP + L-Citrulline + L-Aspartate <=> AMP + Diphosphate + N-(L-Arginino)succinate (R01954, EC 6.3.4.5). Catalysed by argininosuccinate synthase: B0A89_03525.
- N-(L-Arginino)succinate => Fumarate. N-(L-Arginino)succinate <=> Fumarate + L-Arginine (R01086, EC 4.3.2.1). Catalysed by argininosuccinate lyase: B0A89_03310.
